(S)-3-hydroxy-3-methylglutaryl-CoA degradation in Junco hyemalis

Class: Metabolic intermediate metabolism. Proteins placed by automatic annotation (unreviewed entries).

Sub-pathway: acetoacetate from (S)-3-hydroxy-3-methylglutaryl-CoA
Step 1 of 1: hydroxymethylglutaryl-CoA lyase (EC 4.1.3.4). Genes: ENSJHYG00000000133.1 (A0A8C5IAZ6), ENSJHYG00000014812.1 (A0A8C5JM09)
  (3S)-3-hydroxy-3-methylglutaryl-CoA = acetoacetate + acetyl-CoA [RHEA:24404]
